Organism: Erigeron canadensis
Source: MapMan bin assignment (PLAZA 5.0)

Genes assigned to this bin (1):
- ECA236G2537

MapMan bin: Vesicle trafficking > Golgi-ER retrograde trafficking > vesicle tethering > DSL1 tethering complex > component MIP1
Identifier: 22.2.3.2.2
Parent bin: Vesicle trafficking > Golgi-ER retrograde trafficking > vesicle tethering > DSL1 tethering complex
